A KEGG organism pathway
Organism: Anaerococcus prevotii (Prokaryotes > Bacteria > other Bacillota > Anaerococcus)
Projected from a reference pathway through KEGG orthologs, so not all of it need apply to this organism.

Interactions and regulation (reference wiring, genes placed by orthology):
* Vancomycin is linked to Apre_1834 [vanSC] (relation type not given).
* Apre_1834 [vanSC] activates Apre_1833 [vanRC] by phosphorylation.
* Apre_1833 [vanRC] induces expression of Apre_0495 [vanY].

Genes:
* Apre_1834: histidine kinase [K18350; EC 2.7.13.3]
* Apre_1833: two component transcriptional regulator, winged helix family [K18349]
* Apre_0437: D-alanine/D-alanine ligase [K01921; EC 6.3.2.4]
* Apre_0975: alanine racemase [K01775; EC 5.1.1.1]
* Apre_0436: UDP-N-acetylmuramoylalanyl-D-glutamyl-2,6-diaminopimelate/D-alanyl-D-alanylligase [K01929; EC 6.3.2.10]
* Apre_1205: phospho-N-acetylmuramoyl-pentapeptide-transferase [K01000; EC 2.7.8.13]
* Apre_1203: UDP-N-acetylglucosamine--N-acetylmuramyl-(pentapeptide) pyrophosphoryl-undecaprenol N-acetylglucosamine transferase [K02563; EC 2.4.1.227]
* Apre_0495: peptidase M15B and M15C DD-carboxypeptidase VanY/endolysin [K07260; EC 3.4.17.14]

The pathway described above: Vancomycin resistance - Anaerococcus prevotii
KEGG pathway apr01502
Class: Human Diseases > Drug resistance: antimicrobial

Vancomycin (VCM) is a glycopeptide antibiotic agent that inhibits the synthesis of peptidolgycan in the production of bacterial cell walls. It is active in most Gram-positive bacteria and acts by binding to the D-Ala-D-Ala C-terminus of pentapeptide, thus blocking the addition of subunits to the peptidoglycan backbone. The resistance to VCM was first described among enterococci in the late 1980s in Europe. Subsequently, vancomycin-resistant enteococci (VRE) have been observed in many countries. The genes encoding resistance are carried on plasmids that can tranfer themselves from cell to cell and on tranponsons that can jump from plamids to the chromosome. Up to now, at least six resistance operon types are characterized, namely VanA, VanB, VanC, VanD, VanE and VanG. The VanA and VanB operons are detected on plasmids or in the chromosome, whereas the rest are found in the chromosome. In addition, Streptomyces, which is non-pathogenic, non-glycopeptide-producing actinomycete, also shows high-level resistance to VCM. In Streptomyces, novel genes (vanK and vanJ) are characterized with no counterparts found in the resistance clusters of pathogenic bacteria. The expression of vancomycin resistance pathway is induced by the VanS-VanR two component system, and D-Ala-D-Lac or D-Ala-D-Ser dipsipeptides are formed in place of D-Ala-D-Ala dipeptide. Thus, VCM cannot bind to pentadepsipeptide[D-Lac] or pentadepsipeptide[D-Ser]. The D-Ala-D-Lac variation shows high levels of resistance to VCM, especially in VanA type, wheras the D-Ala-D-Ser variation shows low levels of resistance. The modified pepidoglycan can interact with cross-linking enzymes (PBPs), thus cell wall is successfully formed.
